Insulin signaling pathway - Aphelocoma coerulescens (scrub jay)
KEGG pathway acoe04910
Organism: Aphelocoma coerulescens (scrub jay) (Eukaryotes > Animals > Birds > Passeriformes)
Genes are placed on KEGG's reference pathway by orthology. The organism may not use every step.
Only part of this genome's gene assignments is listed here.
Class: Organismal Systems > Endocrine system

Interactions and regulation (reference wiring, genes placed by orthology):
- Key: -> activation, -| inhibition, => induced expression, =| repressed expression, --- binding, -+- dissociation, ..> indirect effect, -/- lost interaction, ... state change.
- SORBS1 --- FLOT1/FLOT2
- RAPGEF1 --- CBL/CBLB
- RAPGEF1 -> RHOQ
- CRKL/CRK -> RHOQ
- EXOC7 --- RHOQ
- SOCS1 group (SOCS1, SOCS2, SOCS3, SOCS4) -| INSR (dephosphorylation)
- INSR -> SH2B2; CBL/CBLB; SHC1 group (SHC1, SHC2, SHC3, SHC4); IRS1/IRS2/IRS4 (phosphorylation)
- SH2B2 -> CBL/CBLB (inhibition)
- IRS1/IRS2/IRS4 -> GRB2; PIK3CA group (PIK3CA, PIK3CB, PIK3CD, PIK3R2, PIK3R1, PIK3R3)
- PIK3CA group -> PRKCZ/PRKCI; PDPK1; the complex of RPTOR + MTOR via Phosphatidylinositol-3,4,5-trisphosphate
- PRKCZ/PRKCI ..> SREBF1
- SREBF1 -> ACACA/ACACB; FASN; HK3/GCK/138112232 [HK] (indirect effect)
- PDPK1 -> AKT3/AKT1; RPS6KB2/RPS6KB1 (phosphorylation)
- PDPK1 -> PRKCZ/PRKCI (phosphorylation)
- AKT3/AKT1 -> PDE3B; the complex of RPTOR + MTOR (phosphorylation)
- AKT3/AKT1 -| FOXO1; GSK3B; TSC2 (phosphorylation)
- AKT3/AKT1 ..> PPP1CB group (PPP1CB, PPP1CA, PPP1CC, PPP1R3A, PPP1R3B, PPP1R3C, PPP1R3D, 138117145 [PPP1R3], 138121814 [PPP1R3])
- GSK3B -| GYS2/138101077 [GYS] (phosphorylation)
- GYS2/138101077 [GYS] -> Starch
- FOXO1 -+- PPARGC1A
- FOXO1 => G6PC3/G6PC1/G6PC2; 138103032 [FBP]; PCK1
- PPP1CB group -| PHKG1 group (PHKG1, CALM2, CALM1, CALML4, PHKA2, PHKA1, PHKB, 138120959 [CALM]) (dephosphorylation)
- PPP1CB group -> GYS2/138101077 [GYS] (dephosphorylation)
- PHKG1 group -> PYGM/PYGB/PYGL (phosphorylation)
- PYGM/PYGB/PYGL -| Starch
- PDE3B -| 3',5'-Cyclic AMP
- 3',5'-Cyclic AMP -> PRKACB group (PRKACB, PRKAR2B, PRKAR2A, PRKAR1B, PRKAR1A)
- PRKACB group -> 138100879 [LIPE] (phosphorylation)
- the complex of RPTOR + MTOR -> RPS6KB2/RPS6KB1 (phosphorylation)
- the complex of RPTOR + MTOR -| EIF4EBP1 (phosphorylation)
- EIF4EBP1 -| EIF4E/EIF4E2/EIF4E1B
- RPS6KB2/RPS6KB1 -> RPS6
- GRB2 -> SOS1/SOS2
- SOS1/SOS2 -> HRAS/KRAS/NRAS
- HRAS/KRAS/NRAS -> BRAF/RAF1
- BRAF/RAF1 -> MAP2K1/MAP2K2 (phosphorylation)
- MAP2K1/MAP2K2 -> MAPK1 (phosphorylation)
- MAPK1 -> MKNK2/MKNK1 (phosphorylation)
- MKNK2/MKNK1 -> EIF4E/EIF4E2/EIF4E1B (phosphorylation)
- SHC1 group -> GRB2
- 138114367 [PTPN1] group (138114367 [PTPN1], 138116499 [PTPN1], 138117001 [PTPN1], 138117986 [PTPN1], 138120148 [PTPN1], 138120679 [PTPN1]) -| INSR; IRS1/IRS2/IRS4 (dephosphorylation)
- INPPL1/138110347 [SHIP2] -| Phosphatidylinositol-3,4,5-trisphosphate
- INPP5A -| Phosphatidylinositol-3,4,5-trisphosphate
- PRKAA1 group (PRKAA1, PRKAA2, PRKAB2, PRKAB1, PRKAG1, PRKAG2, PRKAG3, 138102789 [PRKAA]) -| ACACA/ACACB (phosphorylation)
- INS -> INSR
- MAPK10/MAPK8/MAPK9 -| IRS1/IRS2/IRS4 (phosphorylation)
- IKBKB -| IRS1/IRS2/IRS4 (phosphorylation)
- PTPRF -| INSR; IRS1/IRS2/IRS4 (dephosphorylation)
- PTPRF ..> SHC1 group
- the complex of TSC2 + TSC1 -| RHEB
- RHEB -> the complex of RPTOR + MTOR

Genes:
- FASN (138119925): fatty acid synthase, animal type [K00665; EC 2.3.1.85]
- PYGM (138100345): glycogen phosphorylase [K00688; EC 2.4.1.1]
- PYGB (138107681): glycogen phosphorylase [K00688; EC 2.4.1.1]
- PYGL (138112008): glycogen phosphorylase [K00688; EC 2.4.1.1]
- 138101077: glycogen synthase [K00693; EC 2.4.1.11]
- GYS2 (138104265): glycogen synthase [K00693; EC 2.4.1.11]
- 138112232: hexokinase HKDC1-like [K00844; EC 2.7.1.1]
- HK3 (138117942): hexokinase-3 [K00844; EC 2.7.1.1]
- PHKG1 (138120403): phosphorylase kinase gamma subunit [K00871; EC 2.7.11.19]
- PIK3CA (138114815): phosphatidylinositol-4,5-bisphosphate 3-kinase catalytic subunit alpha/beta/delta [K00922; EC 2.7.1.153]
- PIK3CB (138114947): phosphatidylinositol-4,5-bisphosphate 3-kinase catalytic subunit alpha/beta/delta [K00922; EC 2.7.1.153]
- PIK3CD (138121449): phosphatidylinositol-4,5-bisphosphate 3-kinase catalytic subunit alpha/beta/delta [K00922; EC 2.7.1.153]
- G6PC3 (138099239): glucose-6-phosphatase [K01084; EC 3.1.3.9]
- G6PC1 (138099504): glucose-6-phosphatase [K01084; EC 3.1.3.9]
- G6PC2 (138113006): glucose-6-phosphatase [K01084; EC 3.1.3.9]
- INPP5A (138112746): inositol polyphosphate 5-phosphatase INPP5A [K01106; EC 3.1.3.56]
- PCK1 (138121127): phosphoenolpyruvate carboxykinase (GTP) [K01596; EC 4.1.1.32]
- ACACB (138119167): acetyl-CoA carboxylase / biotin carboxylase 2 [K01946; EC 6.4.1.2, 6.3.4.14, 2.1.3.15]
- CALM2 (138107915): calmodulin [K02183]
- CALM1 (138111764): calmodulin [K02183]
- CALML4 (138116460): calmodulin [K02183]
- 138120959: calmodulin [K02183]
- PIK3R2 (138099827): phosphoinositide-3-kinase regulatory subunit alpha/beta/delta [K02649]
- PIK3R1 (138102987): phosphoinositide-3-kinase regulatory subunit alpha/beta/delta [K02649]
- PIK3R3 (138114155): phosphoinositide-3-kinase regulatory subunit alpha/beta/delta [K02649]
- HRAS (138111391): GTPase HRas [K02833]
- RPS6 (138103351): small subunit ribosomal protein S6e [K02991]
- GSK3B (138113149): glycogen synthase kinase 3 beta [K03083; EC 2.7.11.26]
- SOS1 (138107666): son of sevenless [K03099]
- SOS2 (138112021): son of sevenless [K03099]
- EIF4E (138109532): translation initiation factor 4E [K03259]
- EIF4E2 (138114603): translation initiation factor 4E [K03259]
- EIF4E1B (138118041): translation initiation factor 4E [K03259]
- 138103032: fructose-1,6-bisphosphatase 1-like isoform X1 [K03841; EC 3.1.3.11]
- PRKACB (138114003): protein kinase A [K04345; EC 2.7.11.11]
- GRB2 (138119955): growth factor receptor-bound protein 2 [K04364]
- BRAF (138104210): B-Raf proto-oncogene serine/threonine-protein kinase [K04365; EC 2.7.11.1]
- RAF1 (138117512): RAF proto-oncogene serine/threonine-protein kinase [K04366; EC 2.7.11.1]
- MAP2K1 (138116234): mitogen-activated protein kinase kinase 1 [K04368; EC 2.7.12.2]
- MAP2K2 (138099676): mitogen-activated protein kinase kinase 2 [K04369; EC 2.7.12.2]
- MAPK1 (138119433): mitogen-activated protein kinase 1/3 [K04371; EC 2.7.11.24]
- MKNK2 (138099560): MAP kinase interacting serine/threonine kinase [K04372; EC 2.7.11.1]
- MKNK1 (138114173): MAP kinase interacting serine/threonine kinase [K04372; EC 2.7.11.1]
- CRKL (138119117): C-crk adapter molecule crk [K04438]
- CRK (138120416): C-crk adapter molecule crk [K04438]
- MAPK10 (138109476): mitogen-activated protein kinase 8/9/10 (c-Jun N-terminal kinase) [K04440; EC 2.7.11.24]
- MAPK8 (138112444): mitogen-activated protein kinase 8/9/10 (c-Jun N-terminal kinase) [K04440; EC 2.7.11.24]
- MAPK9 (138117881): mitogen-activated protein kinase 8/9/10 (c-Jun N-terminal kinase) [K04440; EC 2.7.11.24]
- AKT3 (138107969): RAC serine/threonine-protein kinase [K04456; EC 2.7.11.1]
- AKT1 (138111905): RAC serine/threonine-protein kinase [K04456; EC 2.7.11.1]
- INS (138111349): insulin [K04526]
- INSR (138099793): insulin receptor [K04527; EC 2.7.10.1]
- RPS6KB2 (138111101): ribosomal protein S6 kinase beta [K04688; EC 2.7.11.1]
- RPS6KB1 (138120570): ribosomal protein S6 kinase beta [K04688; EC 2.7.11.1]
- SOCS1 (138118669): suppressor of cytokine signaling 1 [K04694]
- SOCS2 (138102384): suppressor of cytokine signaling 2 [K04695]
- SOCS3 (138120017): suppressor of cytokine signaling 3 [K04696]
- SOCS4 (138110930): suppressor of cytokine signaling 4 [K04697]
- CBL (138098228): E3 ubiquitin-protein ligase CBL [K04707; EC 2.3.2.27]
- PRKAR2B (138098318): cAMP-dependent protein kinase regulator [K04739]
- PRKAR2A (138117374): cAMP-dependent protein kinase regulator [K04739]
- PRKAR1B (138118692): cAMP-dependent protein kinase regulator [K04739]
- PRKAR1A (138119920): cAMP-dependent protein kinase regulator [K04739]
- PTPRF (138114071): receptor-type tyrosine-protein phosphatase F [K05695; EC 3.1.3.48]
- 138114367: tyrosine-protein phosphatase non-receptor type 1-like isoform X1 [K05696; EC 3.1.3.48]
- 138116499: tyrosine-protein phosphatase non-receptor type 1-like [K05696; EC 3.1.3.48]
- 138117001: tyrosine-protein phosphatase non-receptor type 1-like [K05696; EC 3.1.3.48]
- 138117986: tyrosine-protein phosphatase non-receptor type 1-like [K05696; EC 3.1.3.48]
- 138120148: tyrosine-protein phosphatase non-receptor type 1-like isoform X1 [K05696; EC 3.1.3.48]
- 138120679: tyrosine-protein phosphatase non-receptor type 1-like [K05696; EC 3.1.3.48]
- PRKCI (138114454): atypical protein kinase C iota type [K06069; EC 2.7.11.13]
- SORBS1 (138112397): sorbin and SH3 domain containing protein 1 [K06086]
- PPP1CB (138107917): serine/threonine-protein phosphatase PP1 catalytic subunit [K06269; EC 3.1.3.16]
- PPP1CA (138111104): serine/threonine-protein phosphatase PP1 catalytic subunit [K06269; EC 3.1.3.16]
- PPP1CC (138119318): serine/threonine-protein phosphatase PP1 catalytic subunit [K06269; EC 3.1.3.16]
- PDPK1 (138118727): 3-phosphoinositide dependent protein kinase-1 [K06276; EC 2.7.11.1]
- RAPGEF1 (138119887): Rap guanine nucleotide exchange factor 1 [K06277]
- SHC1 (138098753): SHC-transforming protein 1 [K06279]
- IRS2 (138104752): insulin receptor substrate 2 [K07187]
- IRS4 (138110465): insulin receptor substrate 2 [K07187]
- 138100879: hormone-sensitive lipase [K07188; EC 3.1.1.79]
- PPP1R3A (138104610): protein phosphatase 1 regulatory subunit 3A/B/C/D/E [K07189]
- PPP1R3B (138109669): protein phosphatase 1 regulatory subunit 3A/B/C/D/E [K07189]
- PPP1R3C (138112481): protein phosphatase 1 regulatory subunit 3A/B/C/D/E [K07189]
- 138117145: protein phosphatase 1 regulatory subunit 3A/B/C/D/E [K07189]
- PPP1R3D (138121189): protein phosphatase 1 regulatory subunit 3A/B/C/D/E [K07189]
- 138121814: protein phosphatase 1 regulatory subunit 3A/B/C/D/E [K07189]
- PHKA2 (138103903): phosphorylase kinase alpha/beta subunit [K07190]
- PHKA1 (138110657): phosphorylase kinase alpha/beta subunit [K07190]
- PHKB (138116924): phosphorylase kinase alpha/beta subunit [K07190]
- FLOT1 (138102459): flotillin [K07192]
- FLOT2 (138120640): flotillin [K07192]
- SH2B2 (138120645): SH2B adapter protein 2 [K07193]
- RHOQ (138107905): Ras homolog gene family, member Q [K07194]
- EXOC7 (138119917): exocyst complex component 7 [K07195]
- SREBF1 (138118510): sterol regulatory element-binding transcription factor 1 [K07197]
- 138102789: 5'-AMP-activated protein kinase, catalytic alpha subunit [K07198; EC 2.7.11.31]
- PRKAA1 (138103071): 5'-AMP-activated protein kinase, catalytic alpha subunit [K07198; EC 2.7.11.31]
- PRKAA2 (138114265): 5'-AMP-activated protein kinase, catalytic alpha subunit [K07198; EC 2.7.11.31]
- PRKAB2 (138114383): 5'-AMP-activated protein kinase, regulatory beta subunit [K07199]
- PRKAB1 (138119281): 5'-AMP-activated protein kinase, regulatory beta subunit [K07199]
- PRKAG1 (138100090): 5'-AMP-activated protein kinase, regulatory gamma subunit [K07200]
- PRKAG2 (138106197): 5'-AMP-activated protein kinase, regulatory gamma subunit [K07200]
- PRKAG3 (138113077): 5'-AMP-activated protein kinase, regulatory gamma subunit [K07200]
- FOXO1 (138108696): forkhead box protein O1 [K07201]
- PPARGC1A (138109929): alpha peroxisome proliferator-activated receptor gamma coactivator 1-alpha [K07202]
- MTOR (138121288): serine/threonine-protein kinase mTOR [K07203; EC 2.7.11.1]
- RPTOR (138119995): regulatory associated protein of mTOR [K07204]
- EIF4EBP1 (138121735): eukaryotic translation initiation factor 4E binding protein 1 [K07205]
- TSC1 (138119716): tuberous sclerosis 1 [K07206]
- TSC2 (138118993): tuberous sclerosis 2 [K07207]
- RHEB (138106196): Ras homolog enriched in brain [K07208]
- IKBKB (138121745): inhibitor of nuclear factor kappa-B kinase subunit beta [K07209; EC 2.7.11.10]
- KRAS (138104243): GTPase KRas [K07827]
- NRAS (138098859): GTPase NRas [K07828]
- ACACA (138120663): acetyl-CoA carboxylase / biotin carboxylase 1 [K11262; EC 6.4.1.2, 6.3.4.14, 2.1.3.15]
- GCK (138121703): glucokinase [K12407; EC 2.7.1.2]
- PDE3B (138111300): cGMP-inhibited 3',5'-cyclic phosphodiesterase B [K13296; EC 3.1.4.17]
- 138110347: phosphatidylinositol-3,4,5-trisphosphate 5-phosphatase 2 [K15909; EC 3.1.3.86]
- INPPL1 (138114300): phosphatidylinositol-3,4,5-trisphosphate 5-phosphatase 2 [K15909; EC 3.1.3.86]
- IRS1 (138114506): insulin receptor substrate 1 [K16172]
- SHC2 (138099795): SHC-transforming protein 2 [K17447]
- SHC3 (138103161): SHC-transforming protein 3 [K17448]
- SHC4 (138116540): SHC-transforming protein 4 [K17449]
- TBC1D4 (138107579): TBC1 domain family member 4 [K17902]
- PRKCZ (138121560): atypical protein kinase C zeta type [K18952; EC 2.7.11.13]
- CBLB (138113608): E3 ubiquitin-protein ligase CBL-B [K22517; EC 2.3.2.27]
